MapMan bin: RNA biosynthesis > RNA polymerase II-dependent transcription > transcription initiation > TFIIh basal transcription factor complex > core module > component TFB5
Species: Magnolia biondii
Database: MapMan bin assignment (PLAZA 5.0)
Identifier: 15.3.3.5.1.7
Parent bin: RNA biosynthesis > RNA polymerase II-dependent transcription > transcription initiation > TFIIh basal transcription factor complex > core module

Genes assigned to this bin (1):
- MBI12_g10752_MAGBIO
